Organism: Arabidopsis thaliana
Source: MapMan bin assignment (PLAZA 5.0)

Genes assigned to this bin (1):
- CDKE;1 (cyclin-dependent kinase E;1)

MapMan bin: Protein modification > phosphorylation > CMGC protein kinase superfamily > CDK protein kinase families > protein kinase (CDKE/CDK8)
Identifier: 18.4.3.1.5
Parent bin: Protein modification > phosphorylation > CMGC protein kinase superfamily > CDK protein kinase families
